# Protein biosynthesis > ribosome biogenesis > large ribosomal subunit (LSU) > LSU processome > pre-60S ribosomal subunit nuclear export > NOC export complexes > component NOC1/SWA2

Organism: Eucalyptus grandis
Source: MapMan bin assignment (PLAZA 5.0)

Genes assigned to this bin (1):
- LOC104422905 (CCAAT/enhancer-binding protein zeta)

Identifier: 17.1.2.2.2.1.1
Parent bin: Protein biosynthesis > ribosome biogenesis > large ribosomal subunit (LSU) > LSU processome > pre-60S ribosomal subunit nuclear export > NOC export complexes
